Bacterial chemotaxis - Chitinophaga horti
KEGG pathway chor02030
Organism: Chitinophaga horti (Prokaryotes > Bacteria > Bacteroidota > Chitinophaga)
The steps and any description are KEGG's general ones. This genome's genes are matched to them by orthology.
Only part of this genome's gene assignments is listed here.
Class: Cellular Processes > Cell motility

Genes
  MKQ68_06950: protein-glutamate O-methyltransferase CheR [K00575; EC 2.1.1.80]
  MKQ68_24135: protein-glutamate O-methyltransferase CheR [K00575; EC 2.1.1.80]
  MKQ68_04840: hypothetical protein [K03412; EC 3.1.1.61, 3.5.1.44]
  MKQ68_06955: chemotaxis protein CheB [K03412; EC 3.1.1.61, 3.5.1.44]
  MKQ68_07770: chemotaxis protein CheB [K03412; EC 3.1.1.61, 3.5.1.44]
  MKQ68_24140: chemotaxis protein CheB [K03412; EC 3.1.1.61, 3.5.1.44]
  MKQ68_05755: PAS domain-containing protein [K13924; EC 2.1.1.80, 3.1.1.61]
